EMBL GEMs Shimazuella kribbensis DSM 45090: Butanoate metabolism
Organism: Shimazuella kribbensis DSM 45090
5 reactions and 3 genes.
The model file names no subsystems; reactions are grouped by the subsystem or pathway that their identifiers have in BiGG, VMH, KEGG or MetaCyc, so a group may be only a fragment of its pathway.

1. Acetoin dehydrogenase, EC 1.1.1.303
   Nicotinamide adenine dinucleotide + R Acetoin => H+ + Nicotinamide adenine dinucleotide - reduced + Diacetyl  (cytosol)
   Genes: WP_028776930.1

2. Acetoin dehydrogenase
   Nicotinamide adenine dinucleotide phosphate + R Acetoin => H+ + Nicotinamide adenine dinucleotide phosphate - reduced + Diacetyl  (cytosol)
   Genes: WP_028776930.1

3. Butyrate kinase, EC 2.7.2.7
   ATP + Butyrate (n-C4:0) => ADP + Butanoyl phosphate  (cytosol)

4. Phosphate butyryltransferase, EC 2.3.1.19
   Butanoyl-CoA + Phosphate <=> Coenzyme A + Butanoyl phosphate  (cytosol)
   Genes: WP_051271152.1

5. HCO3 equilibration reaction, EC 4.2.1.1
   CO2 + H2O <=> H+ + Bicarbonate  (cytosol)
   Genes: WP_083964146.1 (can also be spontaneous)

Genes: WP_028776930.1, WP_083964146.1, WP_051271152.1